Methane metabolism - Enterobacter adelaidei
KEGG pathway eax00680
Organism: Enterobacter adelaidei (Prokaryotes > Bacteria > Enterobacteria > Enterobacter)
Derived from the reference map by orthology, which does not show that the pathway is active here.
Only part of this genome's gene assignments is listed here.
Class: Metabolism > Energy metabolism

Methane is metabolized principally by methanotrophs and methanogens in the global carbon cycle. Methanotrophs consume methane as the only source of carbon, while methanogens produce methane as a metabolic byproduct. Methylotrophs, which are microorganisms that can obtain energy for growth by oxidizing one-carbon compounds, such as methanol and methane, are situated between methanotrophs and methanogens. Methanogens can obtain energy for growth by converting a limited number of substrates to methane under anaerobic conditions. Three types of methanogenic pathways are known: CO2 to methane, methanol to methane, and acetate to methane. Methanogens use 2-mercaptoethanesulfonate (CoM; coenzyme M) as the terminal methyl carrier in methanogenesis and have four enzymes for CoM biosynthesis. Coenzyme B-Coenzyme M heterodisulfide reductase (Hdr), requiring for the final reaction steps of methanogenic pathway, is divided into two types: cytoplasmic HdrABC in most methanogens and membrane-bound HdrED in Methanosarcina species. In methanotrophs and methyltrophs methane is oxidized to form formaldehyde, which is at the diverging point for further oxidation to CO2 for energy source and assimilation for biosynthesis. There are three pathways that convert formaldehyde to C2 or C3 compounds: serine pathway, ribulose monophosphate pathway, and xylulose monophosphate pathway. The first two pathways are found in prokaryotes and the third is found in yeast. As a special case of methylotrophs, various amines can be used as carbon sources in trimethylamine metabolism.

Serine biosynthesis, glycerate-3P => serine (module M00020, complete in this genome):
1) 3-Phospho-D-glycerate => 3-Phosphonooxypyruvate. 3-Phospho-D-glycerate + NAD+ <=> 3-Phosphonooxypyruvate + NADH + H+ (R01513, EC 1.1.1.95). Catalysed by D-3-phosphoglycerate dehydrogenase / 2-oxoglutarate reductase: serA (AAHF05_18555).
2) 3-Phosphonooxypyruvate => O-Phospho-L-serine. O-Phospho-L-serine + 2-Oxoglutarate <=> 3-Phosphonooxypyruvate + L-Glutamate (R04173, EC 2.6.1.52). Catalysed by phosphoserine aminotransferase: serC (AAHF05_07265).
3) O-Phospho-L-serine => L-Serine. O-Phospho-L-serine + H2O <=> L-Serine + Orthophosphate (R00582, EC 3.1.3.3). Catalysed by phosphoserine phosphatase: serB (AAHF05_03100).

Formaldehyde assimilation, xylulose monophosphate pathway (module M00344, partly present):
1) Formaldehyde => Glycerone. Reaction R01440.
2) Glycerone => Glycerone phosphate. Reaction R01011.
3) Glycerone phosphate <=> D-Fructose 1,6-bisphosphate. D-Fructose 1,6-bisphosphate <=> Glycerone phosphate + D-Glyceraldehyde 3-phosphate (R01068, EC 4.1.2.13). Catalysed by fructose-bisphosphate aldolase, class II: AAHF05_01690, fbaA (AAHF05_18585); fructose-bisphosphate aldolase, class I: fbaB (AAHF05_14630).
4) D-Fructose 1,6-bisphosphate => D-Fructose 6-phosphate. D-Fructose 1,6-bisphosphate + H2O <=> D-Fructose 6-phosphate + Orthophosphate (R00762, EC 3.1.3.11). Catalysed by fructose-1,6-bisphosphatase II: glpX (AAHF05_21935); fructose-1,6-bisphosphatase I: fbp (AAHF05_02315).

Further reactions:
- Glycine => L-Serine. 5,10-Methylenetetrahydrofolate + Glycine + H2O <=> Tetrahydrofolate + L-Serine (R00945, EC 2.1.2.1). Catalysed by glycine hydroxymethyltransferase: glyA (AAHF05_16810).
- 2-Phospho-D-glycerate <=> Phosphoenolpyruvate. 2-Phospho-D-glycerate <=> Phosphoenolpyruvate + H2O (R00658, EC 4.2.1.11). Catalysed by enolase 1/2/3: eno (AAHF05_18055).
- Phosphoenolpyruvate => Oxaloacetate. Orthophosphate + Oxaloacetate <=> H2O + Phosphoenolpyruvate + CO2 (R00345, EC 4.1.1.31). Catalysed by phosphoenolpyruvate carboxylase: ppc (AAHF05_21805).
- Oxaloacetate => (S)-Malate. (S)-Malate + NAD+ <=> Oxaloacetate + NADH + H+ (R00342, EC 1.1.1.37). Catalysed by malate dehydrogenase: mdh (AAHF05_20170).
- Acetate <=> Acetyl phosphate. ATP + Acetate <=> ADP + Acetyl phosphate (R00315, EC 2.7.2.1). Catalysed by acetate kinase: ackA (AAHF05_15355).
- Acetyl phosphate <=> Acetyl-CoA. Acetyl-CoA + Orthophosphate <=> CoA + Acetyl phosphate (R00230, EC 2.3.1.8). Catalysed by phosphate acetyltransferase: pta (AAHF05_15360).
- Acetate <=> Acetyl-CoA. ATP + Acetate + CoA <=> AMP + Diphosphate + Acetyl-CoA (R00235, EC 6.2.1.1). Catalysed by acetyl-CoA synthetase: acs (AAHF05_01655).
- (2R)-3-Sulfolactate => 3-Sulfopyruvate. (2R)-3-Sulfolactate + NAD+ <=> 3-Sulfopyruvate + NADH + H+ (R07136, EC 1.1.1.37). Catalysed by malate dehydrogenase: mdh.
- D-Fructose 6-phosphate => D-Fructose 1,6-bisphosphate. ATP + D-Fructose 6-phosphate <=> ADP + D-Fructose 1,6-bisphosphate (R00756, EC 2.7.1.11). Catalysed by 6-phosphofructokinase 1: pfkA (AAHF05_21975); 6-phosphofructokinase 2: pfkB (AAHF05_09170).
- L-Serine => 5,10-Methylenetetrahydromethanopterin. L-Serine + 5,6,7,8-Tetrahydromethanopterin <=> 5,10-Methylenetetrahydromethanopterin + Glycine + H2O (R09099, EC 2.1.2.1). Catalysed by glycine hydroxymethyltransferase: glyA.
- 2-Phospho-D-glycerate <=> 3-Phospho-D-glycerate (R01518, EC 5.4.2.11, 5.4.2.12). Catalysed by 2,3-bisphosphoglycerate-dependent phosphoglycerate mutase: gpmA (AAHF05_06320); 2,3-bisphosphoglycerate-independent phosphoglycerate mutase: gpmM (AAHF05_00655); 2,3-bisphosphoglycerate-dependent phosphoglycerate mutase: gpmB (AAHF05_03145).
- Formate => CO2. Formate + NAD+ <=> H+ + CO2 + NADH (R00519, EC 1.17.1.9). Catalysed by formate dehydrogenase major subunit: fdnG (AAHF05_22075); formate dehydrogenase iron-sulfur subunit: fdxH (AAHF05_22080); formate dehydrogenase subunit gamma: fdoI (AAHF05_22085).
- CO2 => Formate. CO2 + Hydrogen <=> Formate (R12754, EC 1.17.98.5). Catalysed by formate dehydrogenase (hydrogenase) / hydrogen-dependent carbon dioxide reductase: fdhF (AAHF05_01675), fdhF (AAHF05_09380).
- Pyruvate => Phosphoenolpyruvate. ATP + Pyruvate + H2O <=> AMP + Phosphoenolpyruvate + Orthophosphate (R00199, EC 2.7.9.2). Catalysed by pyruvate, water dikinase: ppsA (AAHF05_09330).
- S-(Hydroxymethyl)glutathione => S-Formylglutathione. S-(Hydroxymethyl)glutathione + NAD+ <=> S-Formylglutathione + NADH + H+ (R06983, EC 1.1.1.284). Catalysed by S-(hydroxymethyl)glutathione dehydrogenase / alcohol dehydrogenase: AAHF05_10725, AAHF05_23085.
- S-Formylglutathione => Formate. S-Formylglutathione + H2O <=> Formate + Glutathione (R00527, EC 3.1.2.12). Catalysed by S-formylglutathione hydrolase: fghA (AAHF05_14925).

Modules complete in this genome:
- Serine biosynthesis, glycerate-3P => serine (M00020)
